Exchange and demand reactions in unclassified Oscillibacter (metagenomic species pangenome msp_0874)
Subsystem of Gut microbiome atlas model msp_0874, a genome-scale metabolic model of unclassified Oscillibacter (metagenomic species pangenome msp_0874). It holds 126 reactions.

Boundary reactions, boundary, both ways: Cl-; Cu2+; Mg; Ca2+; H2O; H2; Fe2+; fe3; L-Alanine; L-Arginine; L-Asparagine; L-Aspartate; L-Cysteine; L-Glutamate; L-Glutamine; L-Histidine; L-Isoleucine; L-Leucine; L-Lysine; L-Methionine; L-Phenylalanine; L-Threonine; L-Tryptophan; L-Tyrosine; L-Valine; Glycine; L-Proline; Mn2+; Co2+; Folate; H+; Zn2+; L-Serine.

Boundary reactions, boundary, enters the system: Sulfate; Phosphate; D-Glucose; Adenosine; AMP; Deoxyadenosine; Deoxycytidine; D-Ribose; Heme; HYXN; Inosine; LACT; Maltose; Niacin; Pyridoxal; Riboflavin; Sucrose; Thymidine; Uracil; Uridine; PAN; D-Fructose; beta D-Galactose; Starch.

Boundary reactions, boundary, closed by default: NH3; Nitrite; O2; Amylotriose; Cytidine; Cytosine; D-Alanine; Deoxyguanosine; Deoxyinosine; Deoxyuridine; D-Serine; Glycerol; GSH; Guanine; Homocysteine; L-Inositol; Ornithine; PPi; XAN; 5'-Deoxyadenosine; BET; Calomide; Cbl; Citrate; Cys-Gly; Dulcose; Glycolaldehyde; Maltohexaose; Methanol; N-Acetyl-D-glucosamine; PM; Putrescine; Sorbitol; Spermidine; Thiamin; Oxidized glutathione; Adenine; Nicotinamide; D-Glutamate; Nitrate; Siroheme; Selenate; Menaquinone 7; 2-Demethylmenaquinone 8; Menaquinone 8; Ubiquinone-8; Nicotinamide ribonucleotide; 1,2-Diacyl-sn-glycerol dioctadecanoyl; Amylose; H2O2; NO; Sulfite.

Boundary reactions, boundary, leaves the system: Biomass; Butyrate; D-Lactate; Ethanol; Formate; L-Lactate; Propionate; CO2; Acetate; Succinate; H2S; Acetaldehyde; Choline; Acetoacetate; Fumarate; indol; Isovaleric acid.